Organism: Oryza sativa ssp. japonica
Source: MapMan bin assignment (PLAZA 5.0)

Genes assigned to this bin (5):
- LOC4325847 (putative protein ABIL2)
- LOC4326639 (probable protein ABIL1)
- LOC4327017 (probable protein ABIL5)
- LOC4327786 (probable protein ABIL3)
- LOC4339750 (probable protein ABIL4)

MapMan bin: Cytoskeleton organisation > microfilament network > actin polymerisation > SCAR/WAVE ARP2/3-activating complex > component ABIL
Identifier: 20.2.2.2.5
Parent bin: Cytoskeleton organisation > microfilament network > actin polymerisation > SCAR/WAVE ARP2/3-activating complex
